Protein homeostasis > ubiquitin-proteasome system > ubiquitin-fold protein conjugation > Cullin-based ubiquitylation complexes > SKP1-CUL1-FBX (SCF) E3 ubiquitin ligase complexes > F-BOX substrate adaptor activities > substrate adaptor (FBX)
Marchantia polymorpha, MapMan bin assignment (PLAZA 5.0)

Identifier: 19.2.2.8.1.4.3
Parent bin: Protein homeostasis > ubiquitin-proteasome system > ubiquitin-fold protein conjugation > Cullin-based ubiquitylation complexes > SKP1-CUL1-FBX (SCF) E3 ubiquitin ligase complexes > F-BOX substrate adaptor activities

Genes assigned to this bin (22):
- Mapoly0001s0353
- Mapoly0003s0037
- Mapoly0004s0051
- Mapoly0005s0095
- Mapoly0006s0173
- Mapoly0008s0154
- Mapoly0008s0157
- Mapoly0014s0053
- Mapoly0026s0081
- Mapoly0037s0051
- Mapoly0038s0100
- Mapoly0044s0131
- Mapoly0058s0118
- Mapoly0058s0120
- Mapoly0086s0017
- Mapoly0086s0036
- Mapoly0088s0080
- Mapoly0113s0005
- Mapoly0115s0056
- Mapoly0137s0025
- Mapoly0142s0022
- Mapoly0151s0012
